Carbohydrate-active enzymes of one genome, by CAZy family (locus or protein name [GenBank protein]).
Glycoside Hydrolases (GH) in 15 proteins; GlycosylTransferases (GT) in 36 proteins; Carbohydrate Esterases (CE) in 2 proteins; Carbohydrate-Binding Modules (CBM) in 5 proteins

GH3 (1): ACM22D_06495 (NagZ) [XOY73409.1]
GH23 (3): ACM22D_05515 (MltF) [XOY75247.1]; ACM22D_08875 [XOY73828.1]; ACM22D_01170 (MltC) [XOY74525.1]
GH24 (3): ACM22D_05335 [XOY75214.1]; ACM22D_07735 [XOY73623.1]; ACM22D_08420 [XOY73748.1]
GH29 (1): ACM22D_02650 [XOY74783.1]
GH32 (1): ACM22D_05235 [XOY75201.1]
GH35 (1): ACM22D_11845 [XSG50905.1]
GH77 (1): ACM22D_09455 (MalQ) [XOY73926.1]
GH102 (1): ACM22D_07415 (MltA) [XOY73566.1]
GH103 (1): ACM22D_07350 [XOY75385.1]
GT2 (6): ACM22D_11225 [XOY74240.1]; ACM22D_10515 [XOY74111.1]; ACM22D_04645 [XOY75103.1]; ACM22D_11220 [XOY74239.1]; ACM22D_06530 [XOY73416.1]; ACM22D_06360 [XOY73388.1]
GT4 (5): ACM22D_10495 (fragment) [XOY75408.1]; ACM22D_10470 (fragment) [XOY74105.1]; ACM22D_10475 (fragment) [XOY74106.1]; ACM22D_11855 [XSG50911.1]; ACM22D_11850 [XSG50910.1]
GT5 (1): ACM22D_09210 (GlgA) [XOY73884.1]
GT8 (1): ACM22D_06525 [XOY73415.1]
GT9 (3): ACM22D_04700 (WaaF) [XOY75114.1]; ACM22D_06320 [XOY73381.1]; ACM22D_03275 [XOY74883.1]
GT19 (1): ACM22D_06265 (LpxB) [XOY73370.1]
GT25 (3): ACM22D_06520 [XOY73414.1]; ACM22D_06515 [XOY73413.1]; ACM22D_11235 [XOY74242.2]
GT26 (1): ACM22D_04515 (WecG) [XOY75082.1]
GT28 (1): ACM22D_10030 (MurG) [XOY74030.1]
GT30 (1): ACM22D_00280 (WaaA) [XOY74383.1]
GT32 (1): ACM22D_04350 [XOY75055.1]
GT35 (2): ACM22D_10140 (GlgP) [XOY74051.1]; ACM22D_07320 [XOY73551.1]
GT51 (3): ACM22D_10840 [XOY74169.1]; ACM22D_09405 (MtgA) [XOY73918.1]; ACM22D_04500 (MrcB) [XSG50863.1]
GT52 (2): ACM22D_11240 [XOY74243.1]; ACM22D_10520 [XOY74112.1]
GT56 (1): ACM22D_04505 [XOY75080.1]
GT119 (2): ACM22D_10035 (FtsW) [XOY74031.1]; ACM22D_03465 (RodA) [XOY74915.1]
GT120 (1): ACM22D_04510 (WzyE) [XOY75081.1]
GT129 (1): ACM22D_11230 [XOY74241.1]
CE9 (1): ACM22D_00140 (NagA) [XOY74357.1]
CE11 (1): ACM22D_10000 (LpxC) [XOY74024.1]
CBM48+GH13 (2): ACM22D_09225 (GlgB) [XOY73886.1]; ACM22D_09220 (GlgX) [XSG50897.1]
CBM50 (3): ACM22D_04265 [XOY75038.1]; ACM22D_11265 [XOY74247.1]; ACM22D_04270 (NlpD) [XOY75039.1]

The entry described above is Glaesserella parasuis LSR009.